A KEGG organism pathway
Organism: Archangium violaceum (Prokaryotes > Bacteria > Myxococcota > Archangium)
Projected from a reference pathway through KEGG orthologs, so not all of it need apply to this organism.

Reactions
L-Methionine => S-Adenosyl-L-methionine. Orthophosphate + Diphosphate + S-Adenosyl-L-methionine <=> ATP + L-Methionine + H2O (R00177, EC 2.5.1.6). Catalysed by S-adenosylmethionine synthetase: JQX13_06445, JQX13_31545.
cis-beta-D-Glucosyl-2-hydroxycinnamate => cis-2-Hydroxycinnamate. cis-beta-D-Glucosyl-2-hydroxycinnamate + H2O <=> cis-2-Hydroxycinnamate + D-Glucose (R04998, EC 3.2.1.21). Catalysed by beta-glucosidase: JQX13_03800, JQX13_15720, bglX (JQX13_24535), JQX13_37325, JQX13_40390; beta-glucosidase: JQX13_04200, JQX13_09280, JQX13_46635.

The pathway described above: Biosynthesis of various plant secondary metabolites - Archangium violaceum
KEGG pathway avm00999
Class: Metabolism > Biosynthesis of other secondary metabolites
